Selenocysteinyl-tRNA(Sec) biosynthesis in Erythrobacter aureus

Class: Aminoacyl-tRNA biosynthesis. Proteins placed by automatic annotation (unreviewed entries).

Sub-pathway: L-seryl-tRNA(Sec) from L-serine and tRNA(Sec)
Step 1 of 1: serine--tRNA ligase (EC 6.1.1.11). Genes: serS (DVR09_05300, A0A345YD31)
  tRNA(Sec) + L-serine + ATP = L-seryl-tRNA(Sec) + AMP + diphosphate + H(+) [RHEA:42580]
  tRNA(Ser) + L-serine + ATP = L-seryl-tRNA(Ser) + AMP + diphosphate + H(+) [RHEA:12292]
